Pathway: Propanoate metabolism - Micromonospora halotolerans
KEGG pathway mhaw00640
Organism: Micromonospora halotolerans (Prokaryotes > Bacteria > Actinomycetota > Micromonospora)
Genes are placed on KEGG's reference pathway by orthology. The organism may not use every step.
Class: Metabolism > Carbohydrate metabolism

## Reactions
  Propanoyl-CoA <=> Propenoyl-CoA. Propanoyl-CoA + Oxygen <=> Propenoyl-CoA + Hydrogen peroxide (R12356, EC 1.3.3.6). Catalysed by acyl-CoA oxidase: RMN56_30295.
  Propenoyl-CoA <=> 3-Hydroxypropionyl-CoA. 3-Hydroxypropionyl-CoA <=> Propenoyl-CoA + H2O (R03045, EC 4.2.1.17). Catalysed by enoyl-CoA hydratase: RMN56_05165.
  3-Oxopropanoate => Acetyl-CoA. 3-Oxopropanoate + CoA + NAD+ <=> Acetyl-CoA + CO2 + NADH + H+ (R00705, EC 1.2.1.18, 1.2.1.27). Catalysed by malonate-semialdehyde dehydrogenase (acetylating) / methylmalonate-semialdehyde dehydrogenase: RMN56_28035, RMN56_22275.
  3-Oxopropanoate => Acetyl-CoA. 3-Oxopropanoate + CoA + NADP+ <=> Acetyl-CoA + CO2 + NADPH + H+ (R00706, EC 1.2.1.18). Catalysed by malonate-semialdehyde dehydrogenase (acetylating) / methylmalonate-semialdehyde dehydrogenase: RMN56_28035, RMN56_22275.
  Propanoyl-CoA => (S)-Methylmalonyl-CoA. ATP + Propanoyl-CoA + HCO3- <=> ADP + Orthophosphate + (S)-Methylmalonyl-CoA (R01859, EC 6.4.1.3). Catalysed by acetyl-CoA/propionyl-CoA/long-chain acyl-CoA carboxylase, biotin carboxylase, biotin carboxyl carrier protein: RMN56_07520; propionyl-CoA/long-chain acyl-CoA carboxylase carboxyl transferase subunit: RMN56_07435.
  (S)-Methylmalonyl-CoA <=> (R)-Methylmalonyl-CoA. (R)-Methylmalonyl-CoA <=> (S)-Methylmalonyl-CoA (R02765, EC 5.1.99.1). Catalysed by methylmalonyl-CoA/ethylmalonyl-CoA epimerase: mce (RMN56_17350).
  (R)-Methylmalonyl-CoA <=> Succinyl-CoA (R00833, EC 5.4.99.2). Catalysed by methylmalonyl-CoA mutase, N-terminal domain: RMN56_07610.
  Propanoyl-CoA <=> Propionyladenylate. Propionyladenylate + CoA <=> AMP + Propanoyl-CoA (R00926, EC 6.2.1.1, 6.2.1.17). Catalysed by acetyl-CoA synthetase: acs (RMN56_09565), RMN56_26165; propionyl-CoA synthetase: RMN56_18085.
  Propionyladenylate <=> Propanoate. ATP + Propanoate <=> Diphosphate + Propionyladenylate (R01354, EC 6.2.1.1, 6.2.1.17). Catalysed by acetyl-CoA synthetase: acs, RMN56_26165; propionyl-CoA synthetase: RMN56_18085.
  Propanoyl phosphate <=> Propanoyl-CoA. Propanoyl-CoA + Orthophosphate <=> Propanoyl phosphate + CoA (R00921, EC 2.3.1.8). Catalysed by phosphate acetyltransferase: pta (RMN56_16735).
  Thiamin diphosphate + 2-Oxobutanoate => 2-(alpha-Hydroxypropyl)thiamine diphosphate. 2-Oxobutanoate + Thiamin diphosphate <=> 2-(alpha-Hydroxypropyl)thiamine diphosphate + CO2 (R10996, EC 1.2.4.4). Catalysed by 2-oxoisovalerate dehydrogenase E1 component subunit alpha: pdhA (RMN56_10950), pdhA (RMN56_24600); 2-oxoisovalerate dehydrogenase E1 component subunit beta: RMN56_10955, RMN56_24605; 2-oxoisovalerate dehydrogenase E1 component: RMN56_19430.
  2-(alpha-Hydroxypropyl)thiamine diphosphate + Enzyme N6-(lipoyl)lysine <=> Enzyme N6-(S-propyldihydrolipoyl)lysine + Thiamin diphosphate (R10997, EC 1.2.4.4). Catalysed by 2-oxoisovalerate dehydrogenase E1 component subunit alpha: pdhA; 2-oxoisovalerate dehydrogenase E1 component subunit beta: RMN56_10955, RMN56_24605; 2-oxoisovalerate dehydrogenase E1 component: RMN56_19430.
  Enzyme N6-(S-propyldihydrolipoyl)lysine => Enzyme N6-(dihydrolipoyl)lysine + Propanoyl-CoA. Propanoyl-CoA + Enzyme N6-(dihydrolipoyl)lysine <=> CoA + Enzyme N6-(S-propyldihydrolipoyl)lysine (R10998, EC 2.3.1.168). Catalysed by 2-oxoisovalerate dehydrogenase E2 component (dihydrolipoyl transacylase): RMN56_10960, RMN56_24610.
  Enzyme N6-(dihydrolipoyl)lysine => Enzyme N6-(lipoyl)lysine. Enzyme N6-(dihydrolipoyl)lysine + NAD+ <=> Enzyme N6-(lipoyl)lysine + NADH + H+ (R07618, EC 1.8.1.4). Catalysed by dihydrolipoyl dehydrogenase: lpdA (RMN56_20125).
  Propanoate <=> Propanoyl phosphate. ATP + Propanoate <=> ADP + Propanoyl phosphate (R01353, EC 2.7.2.1). Catalysed by acetate kinase: RMN56_16730.
  beta-Alanine <=> 3-Oxopropanoate. beta-Alanine + 2-Oxoglutarate <=> 3-Oxopropanoate + L-Glutamate (R00908, EC 2.6.1.19). Catalysed by 4-aminobutyrate aminotransferase: RMN56_28040, RMN56_22270; 4-aminobutyrate aminotransferase / (S)-3-amino-2-methylpropionate transaminase / 5-aminovalerate transaminase: gabT (RMN56_06695).
  Acetyl-CoA => Malonyl-CoA. ATP + Acetyl-CoA + HCO3- <=> ADP + Orthophosphate + Malonyl-CoA (R00742, EC 6.4.1.2). Catalysed by acetyl-CoA carboxylase, biotin carboxylase subunit: RMN56_24380, RMN56_11380; acetyl-CoA carboxylase biotin carboxyl carrier protein: accB (RMN56_24375), RMN56_16605; acetyl-CoA/propionyl-CoA/long-chain acyl-CoA carboxylase, biotin carboxylase, biotin carboxyl carrier protein: RMN56_07520.
  (S)-Methylmalonate semialdehyde => Propanoyl-CoA. (S)-Methylmalonate semialdehyde + CoA + NAD+ <=> Propanoyl-CoA + CO2 + NADH + H+ (R00935, EC 1.2.1.27). Catalysed by malonate-semialdehyde dehydrogenase (acetylating) / methylmalonate-semialdehyde dehydrogenase: RMN56_28035, RMN56_22275.
  Succinate <=> Succinyl-CoA. ATP + Succinate + CoA <=> ADP + Orthophosphate + Succinyl-CoA (R00405, EC 6.2.1.5). Catalysed by succinyl-CoA synthetase alpha subunit: sucD (RMN56_15930); succinyl-CoA synthetase beta subunit: sucC (RMN56_15925).
